GMP biosynthesis in Nocardia ninae NBRC 108245

Class: Purine metabolism. Proteins placed by automatic annotation (unreviewed entries).

Sub-pathway: GMP from XMP (L-Gln route)
Step 1 of 1: GMP synthase (glutamine-hydrolyzing) (EC 6.3.5.2). Genes: guaA (NN4_86290, A0A511MU70)
  XMP + L-glutamine + ATP + H2O = GMP + L-glutamate + AMP + diphosphate + 2 H(+) [RHEA:11680]

Not placed at a step:
Other members. Genes: guaA (NN4_61180, A0A511MLU8)
